L-tyrosine biosynthesis in Agromyces badenianii

Class: Amino-acid biosynthesis. Proteins placed by automatic annotation (unreviewed entries).

Sub-pathway: (4-hydroxyphenyl)pyruvate from prephenate (NAD(+) route)
Step 1 of 1: prephenate dehydrogenase (EC 1.3.1.12). Genes: DCE93_06015 (A0A2S0WVB3)
  prephenate + NAD(+) = 3-(4-hydroxyphenyl)pyruvate + CO2 + NADH [RHEA:13869]
